4 hydroxyphenylacetate catabolism in Kibdelosporangium aridum DSM 43828
Subsystem of EMBL GEMs Kibdelosporangium aridum DSM 43828, a genome-scale metabolic model of Kibdelosporangium aridum DSM 43828. It holds 6 reactions and 7 genes.
The model file names no subsystems; reactions are grouped by the subsystem or pathway that their identifiers have in BiGG, VMH, KEGG or MetaCyc, so a group may be only a fragment of its pathway.

- H+ + NADH + O2 + 4-Hydroxyphenylacetate → H2O + NAD+ + 3-4-Dihydroxyphenylacetate in the cytosol. 4 hydroxyphenylacetate 3 monooxygenase nadh (EC 1.14.14.9), encoded by WP_084429144.1.
- O2 + 3-4-Dihydroxyphenylacetate → H+ + 2-Hydroxy-5-carboxymethylmuconate-Semialdehyde in the cytosol. 3 4 dihydroxyphenylacetate 2 3 dioxygenase (EC 1.13.11.15), encoded by WP_084424482.1.
- H2O + NAD+ + 2-Hydroxy-5-carboxymethylmuconate-Semialdehyde → 2 H+ + NADH + 5-Carboxymethyl-2-hydroxymuconate in the cytosol. 4 carboxy 2 hydroxymuconate 6 semialdehyde dehydrogenase (EC 1.2.1.60), encoded by WP_084424483.1.
- H+ + 5-Carboxy-2-oxohept-3-enedioate → CO2 + 2-Hydroxyhepta-2-4-dienedioate in the cytosol. 5 carboxy 2 oxohept 3 enedioate decarboxylation, encoded by WP_084424481.1.
- H2O + 2-Hydroxyhepta-2-4-dienedioate → 4-Hydroxy-2-ketopimelate in the cytosol. 2hh24dd hydratase, encoded by WP_033381463.1 or WP_084430028.1.
- 4-Hydroxy-2-ketopimelate → Pyruvate + Succinic semialdehyde in the cytosol. 4h2kpi Lyase (EC 4.1.2.52), encoded by WP_084430027.1.

Genes: WP_033381463.1, WP_084430028.1, WP_084430027.1, WP_084424483.1, WP_084424482.1, WP_084429144.1, WP_084424481.1